Organism: Dichanthelium oligosanthes
Source: PlantRegMap
Method: promoter scan with the factor's binding motif, no further support

Genes with the motif in their promoter (571):
Do000268.1, Do000283.1, Do000358.1, Do000360.1, Do000385.1, Do000452.1, Do000506.1, Do000722.1, Do000742.1, Do000755.1, Do000773.1, Do000783.1, Do000817.1, Do000873.1, Do001112.1, Do001193.1, Do001229.1, Do001232.1, Do001265.1, Do001272.1, Do001312.1, Do001348.1, Do001355.1, Do001385.1, Do001428.1,
Do001436.1, Do001449.1, Do001491.1, Do001522.1, Do001534.1, Do001661.1, Do001670.1, Do001694.1, Do001767.1, Do001887.1, Do001909.1, Do001986.1, Do002003.1, Do002007.1, Do002016.1, Do002084.1, Do002232.1, Do002280.1, Do002288.1, Do002763.1, Do002828.1, Do002834.1, Do002956.1, Do002978.1, Do002983.1,
Do003096.1, Do003099.1, Do003293.1, Do003345.1, Do003347.1, Do003374.1, Do003434.1, Do003467.1, Do003505.1, Do003539.1, Do003614.1, Do003638.1, Do003671.1, Do003706.1, Do003750.1, Do003772.1, Do003773.1, Do003786.1, Do003881.1, Do003933.1, Do004056.1, Do004063.1, Do004166.1, Do004171.1, Do004173.1,
Do004215.1, Do004256.1, Do004289.1, Do004322.1, Do004340.1, Do004398.1, Do004404.1, Do004511.1, Do004581.1, Do004635.1, Do004657.1, Do004671.1, Do004678.1, Do004709.1, Do004924.1, Do004975.1, Do005085.1, Do005114.1, Do005165.1, Do005181.1, Do005243.1, Do005271.1, Do005301.1, Do005327.1, Do005338.1,
Do005376.1, Do005382.1, Do005415.1, Do005498.1, Do005594.1, Do005626.1, Do005641.1, Do005645.1, Do005658.1, Do005714.1, Do005717.1, Do005793.1, Do005850.1, Do005993.1, Do006097.1, Do006140.1, Do006170.1, Do006194.1, Do006276.1, Do006316.1, Do006324.1, Do006329.1, Do006378.1, Do006443.1, Do006482.1,
Do006564.1, Do006568.1, Do006590.1, Do006683.1, Do006727.1, Do006737.1, Do006802.1, Do006808.1, Do006812.1, Do006896.1, Do006977.1, Do007073.1, Do007076.1, Do007109.1, Do007223.1, Do007227.1, Do007272.1, Do007292.1, Do007322.1, Do007399.1, Do007459.1, Do007464.1, Do007515.1, Do007523.1, Do007552.1,
Do007610.1, Do007674.1, Do007717.1, Do007770.1, Do007781.1, Do007804.1, Do007810.1, Do007860.1, Do007883.1, Do007895.1, Do007953.1, Do008023.1, Do008100.1, Do008157.1, Do008213.1, Do008310.1, Do008316.1, Do008350.1, Do008576.1, Do008610.1, Do008617.1, Do008665.1, Do008696.1, Do008790.1, Do008794.1,
Do008796.1, Do008824.1, Do008913.1, Do008932.1, Do008936.1, Do008944.1, Do009105.1, Do009266.1, Do009298.1, Do009452.1, Do009476.1, Do009477.1, Do009546.1, Do009547.1, Do009574.1, Do009585.1, Do009720.1, Do009726.1, Do009743.1, Do009781.1, Do009954.1, Do010036.1, Do010101.1, Do010146.1, Do010147.1,
Do010176.1, Do010213.1, Do010223.1, Do010425.1, Do010490.1, Do010604.1, Do010610.1, Do010616.1, Do010656.1, Do010751.1, Do010762.1, Do010941.1, Do011037.1, Do011046.1, Do011104.1, Do011112.1, Do011164.1, Do011184.1, Do011378.1, Do011390.1, Do011420.1, Do011432.1, Do011435.1, Do011477.1, Do011529.1,
Do011613.1, Do011695.1, Do011782.1, Do011897.1, Do012037.1, Do012071.1, Do012279.1, Do012283.1, Do012546.1, Do012565.1, Do012589.1, Do012612.1, Do012698.1, Do012858.1, Do012894.1, Do012902.1, Do012908.1, Do012932.1, Do012948.1, Do012983.1, Do013030.1, Do013042.1, Do013056.1, Do013057.1, Do013446.1,
Do013498.1, Do013598.1, Do013692.1, Do013723.1, Do013724.1, Do013759.1, Do013770.1, Do013840.1, Do013909.1, Do013933.1, Do013983.1, Do013993.1, Do014000.1, Do014042.1, Do014124.1, Do014135.1, Do014175.1, Do014308.1, Do014345.1, Do014371.1, Do014427.1, Do014430.1, Do014692.1, Do014710.1, Do014737.1,
Do015003.1, Do015115.1, Do015118.1, Do015223.1, Do015225.1, Do015235.1, Do015366.1, Do015496.1, Do015531.1, Do015610.1, Do015620.1, Do015660.1, Do015666.1, Do015762.1, Do015816.1, Do015843.1, Do015846.1, Do015864.1, Do015940.1, Do016020.1, Do016179.1, Do016261.1, Do016379.1, Do016451.1, Do016493.1,
Do016494.1, Do016538.1, Do016600.1, Do016602.1, Do016633.1, Do016637.1, Do016745.1, Do016752.1, Do016848.1, Do016866.1, Do016897.1, Do016966.1, Do016977.1, Do016986.1, Do017005.1, Do017021.1, Do017058.1, Do017069.1, Do017123.1, Do017335.1, Do017429.1, Do017546.1, Do017631.1, Do017655.1, Do017658.1,
Do017745.1, Do017749.1, Do017766.1, Do017774.1, Do017791.1, Do017816.1, Do017846.1, Do017889.1, Do017963.1, Do018066.1, Do018156.1, Do018183.1, Do018187.1, Do018252.1, Do018257.1, Do018303.1, Do018305.1, Do018417.1, Do018468.1, Do018589.1, Do018614.1, Do018679.1, Do018725.1, Do018752.1, Do018798.1,
Do018905.1, Do019002.1, Do019017.1, Do019031.1, Do019092.1, Do019390.1, Do019422.1, Do019464.1, Do019475.1, Do019519.1, Do019576.1, Do019663.1, Do019693.1, Do019701.1, Do019731.1, Do019767.1, Do019807.1, Do019922.1, Do019931.1, Do019947.1, Do019957.1, Do020006.1, Do020040.1, Do020087.1, Do020108.1,
Do020129.1, Do020134.1, Do020258.1, Do020278.1, Do020288.1, Do020300.1, Do020302.1, Do020378.1, Do020406.1, Do020486.1, Do020498.1, Do020522.1, Do020533.1, Do020576.1, Do020592.1, Do020613.1, Do020755.1, Do020758.1, Do020883.1, Do020886.1, Do020944.1, Do020946.1, Do021011.1, Do021076.1, Do021077.1,
Do021112.1, Do021133.1, Do021206.1, Do021210.1, Do021242.1, Do021447.1, Do021458.1, Do021496.1, Do021497.1, Do021528.1, Do021803.1, Do021849.1, Do021955.1, Do021972.1, Do022067.1, Do022080.1, Do022146.1, Do022178.1, Do022285.1, Do022291.1, Do022345.1, Do022352.1, Do022409.1, Do022587.1, Do022693.1,
Do022778.1, Do022878.1, Do022892.1, Do022902.1, Do022977.1, Do023147.1, Do023222.1, Do023282.1, Do023329.1, Do023502.1, Do023533.1, Do023550.1, Do023610.1, Do023626.1, Do023686.1, Do023705.1, Do023812.1, Do023847.1, Do023904.1, Do024001.1, Do024094.1, Do024148.1, Do024157.1, Do024181.1, Do024349.1,
Do024364.1, Do024403.1, Do024423.1, Do024447.1, Do024540.1, Do024565.1, Do024648.1, Do024728.1, Do024743.1, Do024791.1, Do024811.1, Do024873.1, Do024874.1, Do025021.1, Do025161.1, Do025190.1, Do025207.1, Do025235.1, Do025259.1, Do025267.1, Do025291.1, Do025303.1, Do025379.1, Do025392.1, Do025438.1,
Do025441.1, Do025464.1, Do025507.1, Do025553.1, Do025671.1, Do025692.1, Do025727.1, Do025796.1, Do025912.1, Do025929.1, Do026006.1, Do026053.1, Do026069.1, Do026097.1, Do026166.1, Do026193.1, Do026240.1, Do026250.1, Do026406.1, Do026435.1, Do026440.1, Do026519.1, Do026528.1, Do026581.1, Do026919.1,
Do026983.1, Do027016.1, Do027032.1, Do027074.1, Do027148.1, Do027256.1, Do027287.1, Do027317.1, Do027326.1, Do027361.1, Do027430.1, Do027434.1, Do027505.1, Do027537.1, Do027542.1, Do027567.1, Do027583.1, Do027622.1, Do027785.1, Do027858.1, Do027870.1, Do028000.1, Do028065.1, Do028099.1, Do028106.1,
Do028128.1, Do028188.1, Do028198.1, Do028259.1, Do028299.1, Do028305.1, Do028332.1, Do028384.1, Do028434.1, Do028602.1, Do028628.1, Do028642.1, Do028654.1, Do028668.1, Do028700.1, Do028710.1, Do028713.1, Do028818.1, Do028846.1, Do028889.1, Do028980.1, Do029017.1, Do029042.1, Do029058.1, Do029065.1,
Do029120.1, Do029145.1, Do029173.1, Do029194.1, Do029212.1, Do029222.1, Do029254.1, Do029289.1, Do029449.1, Do029457.1, Do029500.1, Do029519.1, Do029593.1, Do029627.1, Do029680.1, Do029725.1, Do029734.1, Do029777.1, Do029946.1, Do029981.1, Do030143.1

Regulon: Do027617.1 targets
